L-proline biosynthesis in Hymenobacter rubripertinctus

Class: Amino-acid biosynthesis. Proteins placed by automatic annotation (unreviewed entries).

Sub-pathway: L-proline from L-glutamate 5-semialdehyde
Step 1 of 1: pyrroline-5-carboxylate reductase (EC 1.5.1.2). Genes: proC (D0T11_08140, A0A418R0M6)
  L-proline + NAD(+) = (S)-1-pyrroline-5-carboxylate + NADH + 2 H(+) [RHEA:14105]
  L-proline + NADP(+) = (S)-1-pyrroline-5-carboxylate + NADPH + 2 H(+) [RHEA:14109]

Not placed at a step:
Other members. Genes: rocD (D0T11_04300, A0A418R6K5)
